Organism: Flavihumibacter solisilvae. Proteins placed by automatic annotation (unreviewed entries).

Sub-pathway: D-alanine from L-alanine
Step 1 of 1: alanine racemase (EC 5.1.1.1). Genes: OI18_06460 (A0A0C1IXQ6)
  L-alanine = D-alanine [RHEA:20249]

Pathway: D-alanine biosynthesis (amino-acid biosynthesis) in Flavihumibacter solisilvae.
